Organism: Lineolata rhizophorae. Proteins placed by automatic annotation (unreviewed entries).

Member: 2-(3-amino-3-carboxypropyl)histidine synthase (EC 2.5.1.108). Genes: BDY21DRAFT_280243 (A0A6A6P900)
  L-histidyl-[translation elongation factor 2] + S-adenosyl-L-methionine = 2-[(3S)-amino-3-carboxypropyl]-L-histidyl-[translation elongation factor 2] + S-methyl-5'-thioadenosine + H(+) [RHEA:36783]
Member: diphthine methyl ester synthase (EC 2.1.1.314). Genes: BDY21DRAFT_307427 (A0A6A6NUZ8)
  2-[(3S)-amino-3-carboxypropyl]-L-histidyl-[translation elongation factor 2] + 4 S-adenosyl-L-methionine = diphthine methyl ester-[translation elongation factor 2] + 4 S-adenosyl-L-homocysteine + 3 H(+) [RHEA:42652]
Member. Genes: BDY21DRAFT_369299 (A0A6A6P9U8)
  [3Fe-4S](1+)-[protein] + Fe(2+)-[Dph3] = [3Fe-4S](0)-[protein] + Fe(3+)-[Dph3] [RHEA:71235]
  2 [3Fe-4S](0)-[protein] + 2 Fe(2+)-[Dph3] + NADH = 2 [4Fe-4S](1+)-[protein] + 2 [Dph3] + NAD(+) + H(+) [RHEA:71239]
Other members. Genes: BDY21DRAFT_97189 (A0A6A6NT73)

Pathway: peptidyl-diphthamide biosynthesis (protein modification) in Lineolata rhizophorae.
